A KEGG organism pathway
Organism: Solanum verrucosum (Eukaryotes > Plants > Eudicots > Nightshade family)
Derived from the reference map by orthology, which does not show that the pathway is active here.
Only part of this genome's gene assignments is listed here.

[Genes]
* 125813360: vacuolar-sorting protein BRO1-like [K12200]
* 125810534: charged multivesicular body protein 7 [K15053]

This pathway is Virion - Hepatitis viruses - Solanum verrucosum.
KEGG pathway sver03272
Class: Genetic Information Processing > Information processing in viruses
